Propanoyl-CoA degradation in Polynucleobacter wuianus

Class: Metabolic intermediate metabolism. Proteins placed by automatic annotation (unreviewed entries).

Sub-pathway: succinyl-CoA from propanoyl-CoA
Step 1 of 3: propionyl-CoA carboxylase (EC 6.4.1.3). Genes: A8O14_05475 (A0A191UEX6)
  propanoyl-CoA + hydrogencarbonate + ATP = (S)-methylmalonyl-CoA + ADP + phosphate + H(+) [RHEA:23720]
